# RNA biosynthesis > RNA polymerase II-dependent transcription > upstream transcription pausing

Organism: Brassica rapa
Source: MapMan bin assignment (PLAZA 5.0)

RNA biosynthesis > RNA polymerase II-dependent transcription > upstream transcription pausing > regulatory protein (BDR) (3):
- BraA10t44689Z
- BraA06t26545Z
- BraA04t17572Z

Identifier: 15.3.7
Parent bin: RNA biosynthesis > RNA polymerase II-dependent transcription
Child terms with annotated genes: RNA biosynthesis > RNA polymerase II-dependent transcription > upstream transcription pausing > regulatory protein (BDR) (3)
